Pathway: Selenocompound metabolism - Natronococcus occultus
KEGG pathway nou00450
Organism: Natronococcus occultus (Prokaryotes > Archaea > Methanobacteriota > Natronococcus)
Projected from a reference pathway through KEGG orthologs, so not all of it need apply to this organism.
Class: Metabolism > Metabolism of other amino acids

Reactions:
- L-Selenocysteine => L-Alanine + Hydrogen selenide. L-Selenocysteine + Reduced acceptor <=> Hydrogen selenide + L-Alanine + Acceptor (R03599, EC 4.4.1.16). Catalysed by cysteine desulfurase / selenocysteine lyase: Natoc_0100, Natoc_3669.
- Se-Methyl-L-selenocysteine => Methaneselenol. Se-Methyl-L-selenocysteine + H2O <=> Pyruvate + Ammonia + Methaneselenol (R09366, EC 4.4.1.1). Catalysed by cystathionine gamma-lyase: Natoc_2590.
- Selenohomocysteine => L-Selenomethionine. Selenohomocysteine + 5-Methyltetrahydropteroyltri-L-glutamate <=> L-Selenomethionine + Tetrahydropteroyltri-L-glutamate (R09365, EC 2.1.1.14). Catalysed by 5-methyltetrahydropteroyltriglutamate--homocysteine methyltransferase: Natoc_2600, Natoc_2601, Natoc_4231.
- L-Selenomethionine => Methaneselenol. L-Selenomethionine + H2O <=> Methaneselenol + Ammonia + 2-Oxobutanoate (R04770, EC 4.4.1.1). Catalysed by cystathionine gamma-lyase: Natoc_2590.
- L-Selenomethionine => Selenomethionyl-tRNA(Met). ATP + L-Selenomethionine + tRNA(Met) <=> AMP + Diphosphate + Selenomethionyl-tRNA(Met) (R04773, EC 6.1.1.10). Catalysed by methionyl-tRNA synthetase: Natoc_0612.
- Selenite => Hydrogen selenide. Hydrogen selenide + 3 NADP+ + 3 H2O <=> Selenite + 3 NADPH + 5 H+ (R03596, EC 1.8.1.9). Catalysed by thioredoxin reductase (NADPH): Natoc_0551, Natoc_1353, Natoc_3273, Natoc_3713.
- Methylselenic acid => Methaneselenol. 2 NADPH + 2 H+ + Methylselenic acid <=> 2 NADP+ + 2 H2O + Methaneselenol (R09372, EC 1.8.1.9). Catalysed by thioredoxin reductase (NADPH): Natoc_0551, Natoc_1353, Natoc_3273, Natoc_3713.
